Biosynthesis of various plant secondary metabolites - Mannheimia varigena USDA-ARS-USMARC-1312
KEGG pathway mvg00999
Organism: Mannheimia varigena USDA-ARS-USMARC-1312 (Prokaryotes > Bacteria > other Gammaproteobacteria > Mannheimia)
Genes are placed on KEGG's reference pathway by orthology. The organism may not use every step.
Class: Metabolism > Biosynthesis of other secondary metabolites

[Reactions]
* L-Methionine => S-Adenosyl-L-methionine. Orthophosphate + Diphosphate + S-Adenosyl-L-methionine <=> ATP + L-Methionine + H2O (R00177, EC 2.5.1.6). Catalysed by S-adenosylmethionine synthetase: X874_6550.
* 3-Dehydroshikimate => 3,5-Dehydroshikimate. 3-Dehydroshikimate + NADP+ <=> 3,5-Dehydroshikimate + NADPH + H+ (R12885, EC 1.1.1.25). Catalysed by shikimate dehydrogenase: X874_15480.
